Organism: Alysiella filiformis DSM 16848. Proteins placed by automatic annotation (unreviewed entries).

Sub-pathway: UDP-N-acetyl-alpha-D-glucosamine from N-acetyl-alpha-D-glucosamine 1-phosphate
Step 1 of 1: UDP-N-acetylglucosamine diphosphorylase (EC 2.7.7.23); glucosamine-1-phosphate N-acetyltransferase (EC 2.3.1.157). Genes: glmU (SAMN02746062_01949, A0A286EGK8)
  N-acetyl-alpha-D-glucosamine 1-phosphate + UTP + H(+) = UDP-N-acetyl-alpha-D-glucosamine + diphosphate [RHEA:13509]
  alpha-D-glucosamine 1-phosphate + acetyl-CoA = N-acetyl-alpha-D-glucosamine 1-phosphate + CoA + H(+) [RHEA:13725]

Pathway: UDP-N-acetyl-alpha-D-glucosamine biosynthesis (nucleotide-sugar biosynthesis) in Alysiella filiformis DSM 16848.
